L-serine biosynthesis in Camellia sinensis

Class: Amino-acid biosynthesis. Proteins placed by automatic annotation (unreviewed entries).

Sub-pathway: L-serine from 3-phospho-D-glycerate
Step 1 of 3: phosphoglycerate dehydrogenase (EC 1.1.1.95). Genes: HYC85_024613 (A0A7J7G979), HYC85_009725 (A0A7J7HHP7), HYC85_003504 (A0A7J7HUH3)
  (2R)-3-phosphoglycerate + NAD(+) = 3-phosphooxypyruvate + NADH + H(+) [RHEA:12641]
Step 2 of 3: phosphoserine transaminase (EC 2.6.1.52). Genes: HYC85_002071 (A0A7J7I760)
  O-phospho-L-serine + 2-oxoglutarate = 3-phosphooxypyruvate + L-glutamate [RHEA:14329]
  4-(phosphooxy)-L-threonine + 2-oxoglutarate = (R)-3-hydroxy-2-oxo-4-phosphooxybutanoate + L-glutamate [RHEA:16573]
